MapMan bin: Protein biosynthesis > organelle machinery > plastidial ribosome > small ribosomal subunit proteome > component psRPS7
Species: Pisum sativum
Database: MapMan bin assignment (PLAZA 5.0)
Identifier: 17.7.2.2.7
Parent bin: Protein biosynthesis > organelle machinery > plastidial ribosome > small ribosomal subunit proteome

Genes assigned to this bin (4):
Psat5g304360 Psat6g178720 Psat1g055680 Psat5g286080
